Protein ubiquitination in Plasmodiophora brassicae

Class: Protein modification. Proteins placed by automatic annotation (unreviewed entries).

Other members. Genes: PBRA_000108 (A0A0G4IGK1), PBRA_000165 (A0A0G4IH02), PBRA_003713 (A0A0G4III8), PBRA_004397 (A0A0G4IKJ6), PBRA_005024 (A0A0G4IMF4), PBRA_000666 (A0A0G4IQ93), PBRA_006066 (A0A0G4IRX2), PBRA_001089 (A0A0G4IV41), PBRA_007388 (A0A0G4IWI8), PBRA_001392 (A0A0G4IWL7), PBRA_007637 (A0A0G4IX25), PBRA_007654 (A0A0G4IX59), PBRA_007909 (A0A0G4IXZ3), PBRA_008722 (A0A0G4J2K6)
